L-methionine biosynthesis via salvage pathway in Croceibacterium xixiisoli

Class: Amino-acid biosynthesis. Proteins placed by automatic annotation (unreviewed entries).

Sub-pathway: S-methyl-5-thio-alpha-D-ribose 1-phosphate from S-methyl-5'-thioadenosine (phosphorylase route)
Step 1 of 1: S-methyl-5'-thioadenosine phosphorylase (EC 2.4.2.28). Genes: mtnP (GRI97_03965, A0A6I4TSP2)
  S-methyl-5'-thioadenosine + phosphate = 5-(methylsulfanyl)-alpha-D-ribose 1-phosphate + adenine [RHEA:11852]
